# Valine, leucine and isoleucine degradation - Staphylococcus delphini
KEGG pathway sdp00280
Organism: Staphylococcus delphini (Prokaryotes > Bacteria > Bacilli > Staphylococcus)
Projected from a reference pathway through KEGG orthologs, so not all of it need apply to this organism.
Class: Metabolism > Amino acid metabolism

## Reactions
* L-Leucine <=> 4-Methyl-2-oxopentanoate. L-Leucine + 2-Oxoglutarate <=> 4-Methyl-2-oxopentanoate + L-Glutamate (R01090, EC 2.6.1.42). Catalysed by branched-chain amino acid aminotransferase: ilvE (NCTC12225_02437).
* 4-Methyl-2-oxopentanoate + Thiamin diphosphate => 3-Methyl-1-hydroxybutyl-ThPP. 4-Methyl-2-oxopentanoate + Thiamin diphosphate <=> 3-Methyl-1-hydroxybutyl-ThPP + CO2 (R07601, EC 1.2.4.4). Catalysed by 2-oxoisovalerate dehydrogenase E1 component subunit alpha: bfmBAA (NCTC12225_01498); 2-oxoisovalerate dehydrogenase E1 component subunit beta: bfmBAB (NCTC12225_01499).
* 3-Methyl-1-hydroxybutyl-ThPP + Enzyme N6-(lipoyl)lysine <=> [Dihydrolipoyllysine-residue (2-methylpropanoyl)transferase] S-(3-methylbutanoyl)dihydrolipoyllysine + Thiamin diphosphate (R07602, EC 1.2.4.4). Catalysed by 2-oxoisovalerate dehydrogenase E1 component subunit alpha: bfmBAA; 2-oxoisovalerate dehydrogenase E1 component subunit beta: bfmBAB.
* [Dihydrolipoyllysine-residue (2-methylpropanoyl)transferase] S-(3-methylbutanoyl)dihydrolipoyllysine => 3-Methylbutanoyl-CoA + Enzyme N6-(dihydrolipoyl)lysine. 3-Methylbutanoyl-CoA + Enzyme N6-(dihydrolipoyl)lysine <=> CoA + [Dihydrolipoyllysine-residue (2-methylpropanoyl)transferase] S-(3-methylbutanoyl)dihydrolipoyllysine (R04097, EC 2.3.1.168). Catalysed by 2-oxoisovalerate dehydrogenase E2 component (dihydrolipoyl transacylase): pdhC_1 (NCTC12225_01500).
* Enzyme N6-(dihydrolipoyl)lysine => Enzyme N6-(lipoyl)lysine. Enzyme N6-(dihydrolipoyl)lysine + NAD+ <=> Enzyme N6-(lipoyl)lysine + NADH + H+ (R07618, EC 1.8.1.4). Catalysed by dihydrolipoyl dehydrogenase: pdhD_1 (NCTC12225_01497), pdhD_2 (NCTC12225_01935).
* L-Leucine <=> 4-Methyl-2-oxopentanoate. L-Leucine + H2O + NAD+ <=> 4-Methyl-2-oxopentanoate + Ammonia + NADH + H+ (R01088, EC 1.4.1.9). Catalysed by leucine dehydrogenase: dhlE (NCTC12225_00433).
* 3-Methyl-2-oxobutanoic acid + Thiamin diphosphate => 2-Methyl-1-hydroxypropyl-ThPP. 3-Methyl-2-oxobutanoic acid + Thiamin diphosphate <=> 2-Methyl-1-hydroxypropyl-ThPP + CO2 (R07599, EC 1.2.4.4). Catalysed by 2-oxoisovalerate dehydrogenase E1 component subunit alpha: bfmBAA; 2-oxoisovalerate dehydrogenase E1 component subunit beta: bfmBAB.
* 2-Methyl-1-hydroxypropyl-ThPP + Enzyme N6-(lipoyl)lysine <=> [Dihydrolipoyllysine-residue (2-methylpropanoyl)transferase] S-(2-methylpropanoyl)dihydrolipoyllysine + Thiamin diphosphate (R07600, EC 1.2.4.4). Catalysed by 2-oxoisovalerate dehydrogenase E1 component subunit alpha: bfmBAA; 2-oxoisovalerate dehydrogenase E1 component subunit beta: bfmBAB.
* (S)-3-Methyl-2-oxopentanoic acid + Thiamin diphosphate => 2-Methyl-1-hydroxybutyl-ThPP. (S)-3-Methyl-2-oxopentanoic acid + Thiamin diphosphate <=> 2-Methyl-1-hydroxybutyl-ThPP + CO2 (R07603, EC 1.2.4.4). Catalysed by 2-oxoisovalerate dehydrogenase E1 component subunit alpha: bfmBAA; 2-oxoisovalerate dehydrogenase E1 component subunit beta: bfmBAB.
* Enzyme N6-(lipoyl)lysine + 2-Methyl-1-hydroxybutyl-ThPP => [Dihydrolipoyllysine-residue (2-methylpropanoyl)transferase] S-(2-methylbutanoyl)dihydrolipoyllysine + Thiamin diphosphate. 2-Methyl-1-hydroxybutyl-ThPP + Enzyme N6-(lipoyl)lysine <=> [Dihydrolipoyllysine-residue (2-methylpropanoyl)transferase] S-(2-methylbutanoyl)dihydrolipoyllysine + Thiamin diphosphate (R07604, EC 1.2.4.4). Catalysed by 2-oxoisovalerate dehydrogenase E1 component subunit alpha: bfmBAA; 2-oxoisovalerate dehydrogenase E1 component subunit beta: bfmBAB.
* [Dihydrolipoyllysine-residue (2-methylpropanoyl)transferase] S-(2-methylbutanoyl)dihydrolipoyllysine => (S)-2-Methylbutanoyl-CoA + Enzyme N6-(dihydrolipoyl)lysine. (S)-2-Methylbutanoyl-CoA + Enzyme N6-(dihydrolipoyl)lysine <=> CoA + [Dihydrolipoyllysine-residue (2-methylpropanoyl)transferase] S-(2-methylbutanoyl)dihydrolipoyllysine (R03174, EC 2.3.1.168). Catalysed by 2-oxoisovalerate dehydrogenase E2 component (dihydrolipoyl transacylase): pdhC_1.
* 2-Methylacetoacetyl-CoA => Propanoyl-CoA + Acetyl-CoA. Propanoyl-CoA + Acetyl-CoA <=> CoA + 2-Methylacetoacetyl-CoA (R00927, EC 2.3.1.16). Catalysed by acetyl-CoA acyltransferase: thlA (NCTC12225_00209).
* Acetyl-CoA <=> Acetoacetyl-CoA. 2 Acetyl-CoA <=> CoA + Acetoacetyl-CoA (R00238, EC 2.3.1.16, 2.3.1.9). Catalysed by acetyl-CoA C-acetyltransferase: vraB (NCTC12225_02413), NCTC12225_00111; acetyl-CoA acyltransferase: thlA.
* [Dihydrolipoyllysine-residue (2-methylpropanoyl)transferase] S-(2-methylpropanoyl)dihydrolipoyllysine => 2-Methylpropanoyl-CoA + Enzyme N6-(dihydrolipoyl)lysine. 2-Methylpropanoyl-CoA + Enzyme N6-(dihydrolipoyl)lysine <=> CoA + [Dihydrolipoyllysine-residue (2-methylpropanoyl)transferase] S-(2-methylpropanoyl)dihydrolipoyllysine (R02662, EC 2.3.1.168). Catalysed by 2-oxoisovalerate dehydrogenase E2 component (dihydrolipoyl transacylase): pdhC_1.
* (S)-Methylmalonate semialdehyde => Methylmalonate. (S)-Methylmalonate semialdehyde + NAD+ + H2O <=> Methylmalonate + NADH + H+ (R03869, EC 1.2.1.3). Catalysed by aldehyde dehydrogenase (NAD+): aldA1 (NCTC12225_00457), NCTC12225_00773.
* Acetoacetate <=> Acetoacetyl-CoA. Succinyl-CoA + Acetoacetate <=> Succinate + Acetoacetyl-CoA (R00410, EC 2.8.3.5). Catalysed by 3-oxoacid CoA-transferase subunit A: scoA (NCTC12225_00110); 3-oxoacid CoA-transferase subunit B: scoB (NCTC12225_00109).
* L-Valine <=> 3-Methyl-2-oxobutanoic acid. L-Valine + 2-Oxoglutarate <=> 3-Methyl-2-oxobutanoic acid + L-Glutamate (R01214, EC 2.6.1.42). Catalysed by branched-chain amino acid aminotransferase: ilvE.
* L-Valine <=> 3-Methyl-2-oxobutanoic acid. L-Valine + H2O + NAD+ <=> 3-Methyl-2-oxobutanoic acid + Ammonia + NADH + H+ (R01434, EC 1.4.1.9). Catalysed by leucine dehydrogenase: dhlE.
* 2-Methyl-3-oxopropanoate => Propanoyl-CoA. 2-Methyl-3-oxopropanoate + CoA + NAD+ <=> Propanoyl-CoA + CO2 + NADH + H+ (R00922, EC 1.2.1.27). Catalysed by malonate-semialdehyde dehydrogenase (acetylating) / methylmalonate-semialdehyde dehydrogenase: iolA (NCTC12225_00250).
* L-Isoleucine <=> (S)-3-Methyl-2-oxopentanoic acid. L-Isoleucine + 2-Oxoglutarate <=> (S)-3-Methyl-2-oxopentanoic acid + L-Glutamate (R02199, EC 2.6.1.42). Catalysed by branched-chain amino acid aminotransferase: ilvE.
